Organism: Xanthobacter versatilis. Proteins placed by automatic annotation (unreviewed entries).

Member: 3-hydroxyacyl-CoA dehydrogenase (EC 1.1.1.35). Genes: Xaut_0624 (A7ICY4), Xaut_0906 (A7IDR4), Xaut_0915 (A7IDS3), Xaut_4444 (A7INS1)
  a (3S)-3-hydroxyacyl-CoA + NAD(+) = a 3-oxoacyl-CoA + NADH + H(+) [RHEA:22432]

Pathway: fatty acid beta-oxidation (lipid metabolism) in Xanthobacter versatilis.
